Insulin receptor signalling cascade

Organism: Bos taurus
Source: Reactome R-BTA-74751

Inferred computationally, by protein orthology, from the curated human pathway; names of forms and residue numbers follow that pathway's proteins.

Part of: Signaling by Insulin receptor
Sub-pathways:
- Signal attenuation
- IRS activation
- IRS-mediated signalling

References, PMID: 9677303, 11282018

Steps in order:

Step 1: Binding of SHC1 to insulin receptor
Insulin:p-6Y-Insulin receptor [plasma membrane] + SHC1(1-583) [cytosol] → Insulin:p-6Y-Insulin receptor:SHC1 [plasma membrane]
Inhibited by: GRB10:INSR [plasma membrane]
Where:
  Insulin:p-6Y-Insulin receptor = complex of p-6Y-insulin receptor, Insulin
  p-6Y-insulin receptor = complex of 2 p-6Y-INSR(763-1382), 2 INSR(28-758)
  p-6Y-INSR(763-1382): with O4'-phospho-L-tyrosine at 999, O4'-phospho-L-tyrosine at 1185, O4'-phospho-L-tyrosine at 1189, O4'-phospho-L-tyrosine at 1190, O4'-phospho-L-tyrosine at 1355, O4'-phospho-L-tyrosine at 1361
  Insulin = complex of 4xHC-INS(90-110), 2xHC-INS(25-54)
  4xHC-INS(90-110): with L-cystine (cross-link) at 95, L-cystine (cross-link) at 109, L-cystine (cross-link) at 96
  2xHC-INS(25-54): with L-cystine (cross-link) at 31, L-cystine (cross-link) at 43
  Insulin:p-6Y-Insulin receptor:SHC1 = complex of Insulin:p-6Y-Insulin receptor, SHC1(1-583)
  GRB10:INSR = complex of GRB10, Insulin:p-6Y-Insulin receptor
References, PMID: 10218944, 8702728
Follows, from another pathway: Autophosphorylation of insulin receptor (in Signaling by Insulin receptor)
Followed by: step 2

Step 2: Phosphorylation of SHC1
Insulin:p-6Y-Insulin receptor:SHC1 [plasma membrane] + ATP [cytosol] → ADP [cytosol] + Insulin:p-6Y-Insulin receptor:p-Y427-SHC1 [plasma membrane]
Catalyst: Insulin:p-6Y-Insulin receptor:SHC1 [plasma membrane], transmembrane receptor protein tyrosine kinase activity (EC 2.7.10.1)
Where:
  Insulin:p-6Y-Insulin receptor:p-Y427-SHC1 = complex of phospho-SHC1(1-583) {O4'-phospho-L-tyrosine at 427}, Insulin:p-6Y-Insulin receptor
References, PMID: 8702728, 11075717
Followed by: step 3

Step 3: Dissociation of p-Y427-SHC1 from insulin receptor
Insulin:p-6Y-Insulin receptor:p-Y427-SHC1 [plasma membrane] → phospho-SHC1(1-583) {O4'-phospho-L-tyrosine at 427} [cytosol] + Insulin:p-6Y-Insulin receptor [plasma membrane]
References, PMID: 21884975, 8702728
Followed by: step 5

Step 4: GRB2-1 binds SOS1
SOS1 + GRB2-1 → GRB2-1:SOS1
Compartment: cytosol
Where:
  GRB2-1:SOS1 = complex of SOS1, GRB2-1
References, PMID: 8479541
Followed by: step 5
Leads on, in another pathway, to: GRB2:SOS1 binds to phosphorylated SHC1 in complex with EGFR (in SHC1 events in EGFR signaling); GRB2-1:SOS1 binds p-IRS1,p-IRS2 (in SOS-mediated signalling); GRB2-1:SOS1 binds p-3Y-SHC1 (in SHC-related events triggered by IGF1R); GRB2-1:SOS1 binds p-Y-SHC (in Signalling to RAS); Phosphorylated SHC recruits GRB2:SOS1 (in Interleukin receptor SHC signaling); GRB2:SOS1 complex binds to EGF:EGFR complex (in GRB2 events in EGFR signaling)

Step 5: GRB2-1:SOS1 binds p-Y427-SHC1
GRB2-1:SOS1 + phospho-SHC1(1-583) {O4'-phospho-L-tyrosine at 427} → GRB2-1:SOS1:p-Y427-SHC1
Compartment: cytosol
Where:
  GRB2-1:SOS1:p-Y427-SHC1 = complex of GRB2-1:SOS1, phospho-SHC1(1-583) {O4'-phospho-L-tyrosine at 427}
References, PMID: 8810325
Leads on, in another pathway, to: RAS GEFs promote RAS nucleotide exchange (in RAF/MAP kinase cascade); MAPK3,(MAPK1) phosphorylates GRB2-1:SOS1:p-Y427-SHC1 (in Signal attenuation)

Genes (sub-pathways included) (51): AKT2, FGF1, FGF10, FGF16, FGF17, FGF18, FGF19, FGF2, FGF20, FGF22, FGF23, FGF3, FGF4, FGF5, FGF6, FGF7, FGF8, FGF9, FGFR1, FGFR2, FGFR3, FGFR4, FLT3, FLT3LG, FRS2, GAB1, GAB2, GRB10, GRB2, INS, INSR, IRS1, IRS2, KL, KLB, MAPK1, MAPK3, PDE3B, PDPK1, PIK3C3, PIK3CA, PIK3CB, PIK3R1, PIK3R2, PIK3R4, PTPN11, SHC1, SOS1, THEM4, TLR9, TRIB3